Organism: Microlunatus sagamiharensis. Proteins placed by automatic annotation (unreviewed entries).

Sub-pathway: L-glutamate 5-semialdehyde from L-glutamate
Step 1 of 2: glutamate 5-kinase (EC 2.7.2.11). Genes: proB (SAMN04488544_0639, A0A1H2LQE9)
  L-glutamate + ATP = L-glutamyl 5-phosphate + ADP [RHEA:14877]
Step 2 of 2: glutamate-5-semialdehyde dehydrogenase (EC 1.2.1.41). Genes: proA (SAMN04488544_0643, A0A1H2LS96)
  L-glutamate 5-semialdehyde + phosphate + NADP(+) = L-glutamyl 5-phosphate + NADPH + H(+) [RHEA:19541]

Sub-pathway: L-proline from L-glutamate 5-semialdehyde
Step 1 of 1: pyrroline-5-carboxylate reductase (EC 1.5.1.2). Genes: proC (SAMN04488544_4021, A0A1H2NH22)
  L-proline + NAD(+) = (S)-1-pyrroline-5-carboxylate + NADH + 2 H(+) [RHEA:14105]
  L-proline + NADP(+) = (S)-1-pyrroline-5-carboxylate + NADPH + 2 H(+) [RHEA:14109]

Not placed at a step:
Other members. Genes: SAMN04488544_3231 (A0A1H2N531)

Pathway: L-proline biosynthesis (amino-acid biosynthesis) in Microlunatus sagamiharensis.
